L-threonine degradation via oxydo-reductase pathway in Paraglaciecola arctica BSs20135

Class: Amino-acid degradation. Proteins placed by automatic annotation (unreviewed entries).

Sub-pathway: glycine from L-threonine
Step 1 of 2: L-threonine 3-dehydrogenase (EC 1.1.1.103). Genes: tdh (GARC_4978, K6YYT5), tdh (GARC_4298, K6ZCU3)
  L-threonine + NAD(+) = (2S)-2-amino-3-oxobutanoate + NADH + H(+) [RHEA:13161]
Step 2 of 2: glycine C-acetyltransferase (EC 2.3.1.29). Genes: kbl (GARC_4297, K6XKQ5), kbl (GARC_4979, K6XMP2)
  glycine + acetyl-CoA = (2S)-2-amino-3-oxobutanoate + CoA [RHEA:20736]
